MapMan bin: Nucleotide metabolism > pyrimidines > de novo biosynthesis > carbamoyl phosphate synthetase heterodimer
Species: Physcomitrium patens
Database: MapMan bin assignment (MapMan store resource 542)
Identifier: 6.2.1.1
Parent bin: Nucleotide metabolism > pyrimidines > de novo biosynthesis
Child terms with annotated genes: Nucleotide metabolism > pyrimidines > de novo biosynthesis > carbamoyl phosphate synthetase heterodimer > large subunit CarB (3); Nucleotide metabolism > pyrimidines > de novo biosynthesis > carbamoyl phosphate synthetase heterodimer > small subunit CarA (3)

Nucleotide metabolism > pyrimidines > de novo biosynthesis > carbamoyl phosphate synthetase heterodimer > large subunit CarB (3):
pp3s46_240v3.1 pp3c1_18250v3.1 pp3c2_19430v3.1

Nucleotide metabolism > pyrimidines > de novo biosynthesis > carbamoyl phosphate synthetase heterodimer > small subunit CarA (3):
pp3c11_11760v3.1, pp3s46_240v3.1, pp3c7_8810v3.1
